# Cellular respiration > tricarboxylic acid cycle > succinate dehydrogenase complex > components > flavoprotein component SDH1

Organism: Amborella trichopoda
Source: MapMan bin assignment (PLAZA 5.0)

Genes assigned to this bin (1):
- ATR0733G007

Identifier: 2.3.6.1.1
Parent bin: Cellular respiration > tricarboxylic acid cycle > succinate dehydrogenase complex > components
